# Bacterial invasion of epithelial cells - Papilio machaon (common yellow swallowtail)
KEGG pathway pmac05100
Organism: Papilio machaon (common yellow swallowtail) (Eukaryotes > Animals > Insects > Lepidoptera)
Genes are placed on KEGG's reference pathway by orthology. The organism may not use every step.
Class: Human Diseases > Infectious disease: bacterial

Interactions and regulation (reference wiring, genes placed by orthology):
Key: -> activation, -| inhibition, => induced expression, =| repressed expression, --- binding, -+- dissociation, ..> indirect effect, -/- lost interaction, ... state change.
arm is linked to alpha-Cat (relation type not given)
Src64B -> Cortactin; Fak
Cortactin -> shi
mys -> Ilk
Ilk phosphorylates Pax
Pax -> A1
Pi3K21B/Pi3K92E -> Cdc42
Cdc42 -> 106707808 [WASL]
106707808 [WASL] -> Arp2 group (Arp2, Arp3, Arpc5, Arpc4, Arpc3A, Arpc1, Arpc2)
Arp2 group -> A1
Crk -> mbc
mbc -> Mtl/RhoL/106717492 [RAC1]
Ced-12 -> mbc
Rho1 -> A1
Vinc -> A1

Genes:
arm (106718381): armadillo segment polarity protein [K02105]
alpha-Cat (106710866): catenin alpha-like [K05691]
Pi3K21B (106714800): phosphatidylinositol 3-kinase regulatory subunit gamma [K02649]
Pi3K92E (106718395): phosphatidylinositol 4,5-bisphosphate 3-kinase catalytic subunit delta isoform [K00922; EC 2.7.1.153]
Crk (106711277): adapter molecule Crk [K04438]
mbc (106713980): LOW QUALITY PROTEIN: dedicator of cytokinesis protein 1-like [K13708]
Cdc42 (106717056): cdc42 homolog [K04393]
Mtl (106711447): ras-related C3 botulinum toxin substrate 1 [K04392]
RhoL (106712472): ras-like GTP-binding protein RhoL [K04392]
106717492: ras-related C3 botulinum toxin substrate 2 [K04392]
106707808: wiskott-Aldrich syndrome protein-like [K23612]
Arp2 (106708092): actin-related protein 2 [K17260]
Arp3 (106716591): actin-related protein 3 [K18584]
Arpc1 (106718952): actin-related protein 2/3 complex subunit 1A [K05757]
Arpc2 (106720930): actin-related protein 2/3 complex subunit 2 [K05758]
Arpc3A (106711093): actin-related protein 2/3 complex subunit 3 [K05756]
Arpc4 (106714584): actin-related protein 2/3 complex subunit 4 [K05755]
Arpc5 (106710769): actin-related protein 2/3 complex subunit 5 [K05754]
A1 (106710491): actin, muscle [K05692]
Septin1 (106714521): septin-1 [K16942]
Septin2 (106711159): septin-2 [K16939]
Cbl (106709441): LOW QUALITY PROTEIN: E3 ubiquitin-protein ligase CBL-B-B [K04707; EC 2.3.2.27]
Shc (106714389): SHC-transforming protein 1 [K06279]
shi (106719569): dynamin [K01528; EC 3.6.5.5]
Chc (106714600): clathrin heavy chain isoform X1 [K04646]
106713388: caveolin-3-like [K12959]
Cortactin (106714337): LOW QUALITY PROTEIN: src substrate protein p85 [K06106]
Src64B (106713731): tyrosine-protein kinase Src64B isoform X1 [K05704; EC 2.7.10.2]
Fak (106718652): LOW QUALITY PROTEIN: focal adhesion kinase 1 [K05725; EC 2.7.10.2]
Pax (106718536): paxillin [K05760]
mys (106710820): integrin beta-PS isoform X1 [K05719]
Ilk (106718907): integrin-linked protein kinase [K06272; EC 2.7.11.1]
PolZ2 (106716054): mitotic spindle assembly checkpoint protein MAD2B [K13728]
Ced-12 (106719422): engulfment and cell motility protein 1 [K12366]
Rho1 (106716548): ras-like GTP-binding protein Rho1 isoform X1 [K04513]
Vinc (106711285): vinculin isoform X1 [K05700]
